Organism: Brachypodium distachyon
Source: MapMan bin assignment (PLAZA 5.0)

Genes assigned to this bin (1):
- LOC104583686 (5-oxoprolinase)

MapMan bin: Redox homeostasis > glutathione-based redox regulation > glutathione degradation > oxoprolinase
Identifier: 10.3.2.2
Parent bin: Redox homeostasis > glutathione-based redox regulation > glutathione degradation
